Organism: Humulus lupulus

Inferred computationally, by protein orthology, from the curated rice pathway; names of forms and residue numbers follow that pathway's proteins.

Steps (the source gives no order):

Step 1: Vesicular trafficking of PT2
Equation: Homologues of PT8 [endoplasmic reticulum lumen] → Homologues of PT8 [plasma membrane]
Where:
  Homologues of PT8 = any of HUMLU_hap_003727F_004.g1.t1, HUMLU_hap_003727F_004.g2.t1, HUMLU_hap_005432F_001.g2.t1

Step 2: Vesicular trafficking of PT8
Equation: Homologues of PT8 [endoplasmic reticulum lumen] → Homologues of PT8 [plasma membrane]

Genes (3): HUMLU_hap_003727F_004.g1.t1, HUMLU_hap_003727F_004.g2.t1, HUMLU_hap_005432F_001.g2.t1

Name of the pathway: Response to phosphate deficiency
Plant Reactome R-HLH-9031225; GO: phosphate ion homeostasis (GO:0055062)

Part of: Responses to stimuli: abiotic stimuli and stresses